Organism: Verrucosispora sioxanthis. Proteins placed by automatic annotation (unreviewed entries).

Member: phosphoenolpyruvate carboxykinase (GTP) (EC 4.1.1.32). Genes: pckG (ENC19_05770, A0A6M1KU25)
  oxaloacetate + GTP = phosphoenolpyruvate + GDP + CO2 [RHEA:10388]
Member: fructose-bisphosphatase (EC 3.1.3.11). Genes: glpX (ENC19_05705, A0A6M1L715)
  beta-D-fructose 1,6-bisphosphate + H2O = beta-D-fructose 6-phosphate + phosphate [RHEA:11064]
Member: glucose-6-phosphate isomerase (EC 5.3.1.9). Genes: pgi (ENC19_10750, A0A6M1L381)
  alpha-D-glucose 6-phosphate = beta-D-fructose 6-phosphate [RHEA:11816]
Member: triose-phosphate isomerase (EC 5.3.1.1). Genes: tpiA (ENC19_18035, A0A6M1L854)
  D-glyceraldehyde 3-phosphate = dihydroxyacetone phosphate [RHEA:18585]

Pathway: gluconeogenesis (carbohydrate biosynthesis) in Verrucosispora sioxanthis.
